# RNA biosynthesis > DNA-dependent RNA polymerase (Pol) complexes > Pol I-V shared regulatory components > subunit 9

Organism: Sorghum bicolor
Source: MapMan bin assignment (PLAZA 5.0)

Genes assigned to this bin (5):
- LOC8066017 (DNA-directed RNA polymerases II, IV and V subunit 9A)
- LOC8066366 (DNA-directed RNA polymerases II, IV and V subunit 9B)
- LOC8072556 (DNA-directed RNA polymerases II, IV and V subunit 9A)
- LOC8079185 (DNA-directed RNA polymerases II, IV and V subunit 9A)
- LOC8082090 (DNA-directed RNA polymerases II, IV and V subunit 9B)

Identifier: 15.1.6.7
Parent bin: RNA biosynthesis > DNA-dependent RNA polymerase (Pol) complexes > Pol I-V shared regulatory components
